# Lipid metabolism > fatty acid biosynthesis > acetyl-CoA carboxylation > polymeric acetyl-CoA carboxylase complex > BC-BCCP-BADC subcomplex

Organism: Eucalyptus grandis
Source: MapMan bin assignment (PLAZA 5.0)

Lipid metabolism > fatty acid biosynthesis > acetyl-CoA carboxylation > polymeric acetyl-CoA carboxylase complex > BC-BCCP-BADC subcomplex > biotin carboxylase subunit (BC) (1):
- LOC104437302 (biotin carboxylase 2, chloroplastic)

Lipid metabolism > fatty acid biosynthesis > acetyl-CoA carboxylation > polymeric acetyl-CoA carboxylase complex > BC-BCCP-BADC subcomplex > biotin carboxyl carrier subunit (BCCP) (2):
LOC104422016 LOC104426877

Lipid metabolism > fatty acid biosynthesis > acetyl-CoA carboxylation > polymeric acetyl-CoA carboxylase complex > BC-BCCP-BADC subcomplex > regulatory subunit (BADC) (3):
- LOC104421032 (biotin carboxyl carrier protein of acetyl-CoA carboxylase)
- LOC104423167 (biotin carboxyl carrier protein of acetyl-CoA carboxylase)
- LOC104454427 (biotin carboxyl carrier protein of acetyl-CoA carboxylase)

Identifier: 5.1.3.2.3
Parent bin: Lipid metabolism > fatty acid biosynthesis > acetyl-CoA carboxylation > polymeric acetyl-CoA carboxylase complex
Child terms with annotated genes: Lipid metabolism > fatty acid biosynthesis > acetyl-CoA carboxylation > polymeric acetyl-CoA carboxylase complex > BC-BCCP-BADC subcomplex > biotin carboxylase subunit (BC) (1); Lipid metabolism > fatty acid biosynthesis > acetyl-CoA carboxylation > polymeric acetyl-CoA carboxylase complex > BC-BCCP-BADC subcomplex > biotin carboxyl carrier subunit (BCCP) (2); Lipid metabolism > fatty acid biosynthesis > acetyl-CoA carboxylation > polymeric acetyl-CoA carboxylase complex > BC-BCCP-BADC subcomplex > regulatory subunit (BADC) (3)
